L-valine biosynthesis in Jimgerdemannia flammicorona

Class: Amino-acid biosynthesis. Proteins placed by automatic annotation (unreviewed entries).

Sub-pathway: L-valine from pyruvate
Step 1 of 4: acetolactate synthase (EC 2.2.1.6). Genes: BC938DRAFT_474474 (A0A433Q232)
  2 pyruvate + H(+) = (2S)-2-acetolactate + CO2 [RHEA:25249]
Step 3 of 4: dihydroxy-acid dehydratase (EC 4.2.1.9). Genes: BC936DRAFT_145398 (A0A433DAK7)
  (2R,3R)-2,3-dihydroxy-3-methylpentanoate = (S)-3-methyl-2-oxopentanoate + H2O [RHEA:27694]
  (2R)-2,3-dihydroxy-3-methylbutanoate = 3-methyl-2-oxobutanoate + H2O [RHEA:24809]

Not placed at a step:
Other members. Genes: BC936DRAFT_146103 (A0A433D8D0), BC938DRAFT_473036 (A0A433Q4R7)
